7,8-dihydroneopterin triphosphate biosynthesis in Planomonospora parontospora subsp. sphaerica

Class: Cofactor biosynthesis. Proteins placed by automatic annotation (unreviewed entries).

Sub-pathway: 7,8-dihydroneopterin triphosphate from GTP
Step 1 of 1: GTP cyclohydrolase I (EC 3.5.4.16). Genes: folE (PS9374_04529, A0A161LJ34), folE (PS9374_06008, A0A161LRN1), folE (PS9374_04431, A0A171DIP8)
  GTP + H2O = 7,8-dihydroneopterin 3'-triphosphate + formate + H(+) [RHEA:17473]
